Isopentenyl diphosphate biosynthesis via mevalonate pathway in Leiothrix lutea

Class: Isoprenoid biosynthesis. Proteins placed by automatic annotation (unreviewed entries).

Sub-pathway: isopentenyl diphosphate from (R)-mevalonate
Step 1 of 3: mevalonate kinase (EC 2.7.1.36). Genes: Mvk (LEILUT_R04919, A0A7L2A4Y6)
  (R)-mevalonate + ATP = (R)-5-phosphomevalonate + ADP + H(+) [RHEA:17065]
